1-deoxy-D-xylulose 5-phosphate biosynthesis in Anaerotignum lactatifermentans DSM 14214

Class: Metabolic intermediate biosynthesis. Proteins placed by automatic annotation (unreviewed entries).

Sub-pathway: 1-deoxy-D-xylulose 5-phosphate from D-glyceraldehyde 3-phosphate and pyruvate
Step 1 of 1: 1-deoxy-D-xylulose-5-phosphate synthase (EC 2.2.1.7). Genes: dxs (SAMN02745138_00439, A0A1M6LV65)
  D-glyceraldehyde 3-phosphate + pyruvate + H(+) = 1-deoxy-D-xylulose 5-phosphate + CO2 [RHEA:12605]
